Valine, leucine, and isoleucine metabolism in Nitrosococcus halophilus Nc 4
Subsystem of EMBL GEMs Nitrosococcus halophilus Nc 4, a genome-scale metabolic model of Nitrosococcus halophilus Nc 4. It holds 17 reactions and 12 genes.
The model file names no subsystems; reactions are grouped by the subsystem or pathway that their identifiers have in BiGG, VMH, KEGG or MetaCyc, so a group may be only a fragment of its pathway.

reaction | equation | compartment | EC | gene rule | PMID
ACLS: Acetolactate synthase | H+ + 2 Pyruvate => (S)-2-Acetolactate + CO2 | cytosol | 2.2.1.6 | WP_013031729.1 and WP_013031730.1 | -
KARA1: Ketol-acid reductoisomerase (2,3-dihydroxy-3-methylbutanoate) | (R)-2,3-Dihydroxy-3-methylbutanoate + NADP+ <=> (S)-2-Acetolactate + H+ + NADPH | cytosol | 1.1.1.86 | WP_013031731.1 | -
DHAD1: Dihydroxy-acid dehydratase (2,3-dihydroxy-3-methylbutanoate) | (R)-2,3-Dihydroxy-3-methylbutanoate => 3-Methyl-2-oxobutanoate + H2O | cytosol | 4.2.1.9 | WP_013034170.1 | -
IPPS: 2-isopropylmalate synthase | 3-Methyl-2-oxobutanoate + Acetyl-CoA + H2O => 3-Carboxy-3-hydroxy-4-methylpentanoate + CoA + H+ | cytosol | 2.3.3.13 | WP_013031733.1 | -
IPPMIb: 2-isopropylmalate hydratase | 2-Isopropylmaleate + H2O <=> 3-Carboxy-3-hydroxy-4-methylpentanoate | cytosol | 4.2.1.33 | WP_013031367.1 and WP_013032935.1 | -
VALDHr: Valine dehydrogenase | H2O + NAD+ + L-Valine <=> 3-Methyl-2-oxobutanoate + H+ + NADH + Ammonium | cytosol | 1.4.1.23, 1.4.1.9 | WP_013032267.1 | -
VALTA: Valine transaminase | 2-Oxoglutarate + L-Valine <=> 3-Methyl-2-oxobutanoate + L-Glutamate | cytosol | 2.6.1.6 | WP_013031280.1 | -
ILETA: Isoleucine transaminase | 2-Oxoglutarate + L-Isoleucine <=> (S)-3-Methyl-2-oxopentanoate + L-Glutamate | cytosol | 2.6.1.42 | WP_013031280.1 | -
LEUTAi: Leucine transaminase (irreversible) | 4-Methyl-2-oxopentanoate + L-Glutamate => 2-Oxoglutarate + L-Leucine | cytosol | 2.6.1.67 | WP_013031280.1 | -
LLEUDr: L leucine dehydrogenase | H2O + L-Leucine + NAD+ <=> 4-Methyl-2-oxopentanoate + H+ + NADH + Ammonium | cytosol | 1.4.1.9 | WP_013032267.1 | -
IPMD: 3-isopropylmalate dehydrogenase | 3-Carboxy-2-hydroxy-4-methylpentanoate + NAD+ => 3-Carboxy-4-methyl-2-oxopentanoate + H+ + NADH | cytosol | 1.1.1.85 | WP_013032936.1 | -
OMCDC: 2-Oxo-4-methyl-3-carboxypentanoate decarboxylation | 3-Carboxy-4-methyl-2-oxopentanoate + H+ => 4-Methyl-2-oxopentanoate + CO2 | cytosol | 1.1.1.85 | none (spontaneous) | -
IPPMIa: 3-isopropylmalate dehydratase | 3-Carboxy-2-hydroxy-4-methylpentanoate <=> 2-Isopropylmaleate + H2O | cytosol | 4.2.1.33 | WP_013031367.1 and WP_013032935.1 | -
THRD_L: L-threonine deaminase | L-Threonine => 2-Oxobutanoate + Ammonium | cytosol | 4.3.1.19 | WP_013031615.1 or WP_013034456.1 | -
ACHBS: 2-aceto-2-hydroxybutanoate synthase | 2-Oxobutanoate + H+ + Pyruvate => (S)-2-Aceto-2-hydroxybutanoate + CO2 | cytosol | 2.2.1.6 | WP_013031729.1 and WP_013031730.1 | -
KARA2: Ketol-acid reductoisomerase (2-Acetolactate) | (S)-2-Aceto-2-hydroxybutanoate + H+ + NADPH <=> (R)-2,3-Dihydroxy-3-methylpentanoate + NADP+ | cytosol | 1.1.1.86 | WP_013031731.1 | -
DHAD2: Dihydroxy-acid dehydratase (2,3-dihydroxy-3-methylpentanoate) | (R)-2,3-Dihydroxy-3-methylpentanoate => (S)-3-Methyl-2-oxopentanoate + H2O | cytosol | 4.2.1.9 | WP_013034170.1 | -